Serine racemase (Srr, UniProt Q76EQ0)

Organism: Rattus norvegicus
EC: 5.1.1.18; 4.3.1.18; 4.3.1.17

Reactions catalysed:
L-Serine => D-Serine

Function:
Catalyzes the synthesis of D-serine from L-serine. D-serine is a key coagonist with glutamate at NMDA receptors. Has dehydratase activity towards both L-serine and D-serine.